Glycerolipid metabolism - Chloracidobacterium validum
KEGG pathway cvl00561
Organism: Chloracidobacterium validum (Prokaryotes > Bacteria > Acidobacteriota > Chloracidobacterium)
Genes are placed on KEGG's reference pathway by orthology. The organism may not use every step.
Class: Metabolism > Lipid metabolism

Reactions:
- 1-Acyl-sn-glycerol 3-phosphate => Phosphatidate. Phosphatidate + CoA <=> 1-Acyl-sn-glycerol 3-phosphate + Acyl-CoA (R02241, EC 2.3.1.51). Catalysed by 1-acyl-sn-glycerol-3-phosphate acyltransferase: J8C06_00495, J8C06_04395, J8C06_05600, J8C06_06800.
- Glycerol => sn-Glycerol 3-phosphate. ATP + Glycerol <=> ADP + sn-Glycerol 3-phosphate (R00847, EC 2.7.1.30). Catalysed by glycerol kinase: glpK (J8C06_05095).
- Acyl phosphate + sn-Glycerol 3-phosphate => 1-Acyl-sn-glycerol 3-phosphate. Acyl phosphate + sn-Glycerol 3-phosphate <=> 1-Acyl-sn-glycerol 3-phosphate + Orthophosphate (R12241, EC 2.3.1.275). Catalysed by acyl phosphate:glycerol-3-phosphate acyltransferase: plsY (J8C06_14390).
- 1,2-Diacyl-sn-glycerol => Phosphatidate. ATP + 1,2-Diacyl-sn-glycerol <=> ADP + Phosphatidate (R02240, EC 2.7.1.107). Catalysed by diacylglycerol kinase (ATP): J8C06_05690.
- 1,2-Diacyl-sn-glycerol => 3-D-Glucosyl-1,2-diacylglycerol. UDP-glucose + 1,2-Diacyl-sn-glycerol <=> UDP + 3-D-Glucosyl-1,2-diacylglycerol (R02689, EC 2.4.1.315). Catalysed by processive 1,2-diacylglycerol beta-glucosyltransferase: J8C06_11755.
- 3-D-Glucosyl-1,2-diacylglycerol => Diglucosyldiacylglycerol. 3-D-Glucosyl-1,2-diacylglycerol + UDP-glucose <=> Diglucosyldiacylglycerol + UDP (R04377, EC 2.4.1.315). Catalysed by processive 1,2-diacylglycerol beta-glucosyltransferase: J8C06_11755.
- Digalactosyl-diacylglycerol => 1,2-Diacyl-3-beta-D-galactosyl-sn-glycerol. Digalactosyl-diacylglycerol + H2O <=> 1,2-Diacyl-3-beta-D-galactosyl-sn-glycerol + D-Galactose (R04470, EC 3.2.1.22). Catalysed by alpha-galactosidase: J8C06_14435.
- D-Glyceraldehyde <=> D-Glycerate. D-Glyceraldehyde + NAD+ + H2O <=> D-Glycerate + NADH + H+ (R01752, EC 1.2.1.3). Catalysed by aldehyde dehydrogenase (NAD+): J8C06_12885.
- D-Glycerate => 2-Phospho-D-glycerate. D-Glycerate + ATP <=> 2-Phospho-D-glycerate + ADP (R08572, EC 2.7.1.165). Catalysed by glycerate 2-kinase: J8C06_01870.
- Acyl-[acyl-carrier protein] => Acyl phosphate. Acyl-[acyl-carrier protein] + Orthophosphate <=> Acyl phosphate + Acyl-carrier protein (R12240, EC 2.3.1.274). Catalysed by phosphate acyltransferase: plsX (J8C06_09535).
